LPS core biosynthesis in Vibrio superstes NBRC 103154

Class: Bacterial outer membrane biogenesis. Proteins placed by automatic annotation (unreviewed entries).

Member: D-glycero-beta-D-manno-heptose 1-phosphate adenylyltransferase (EC 2.7.7.70); D-glycero-beta-D-manno-heptose-7-phosphate kinase (EC 2.7.1.167). Genes: hldE (VSU01S_06150, A0A511QM14)
  D-glycero-beta-D-manno-heptose 1-phosphate + ATP + H(+) = ADP-D-glycero-beta-D-manno-heptose + diphosphate [RHEA:27465]
  D-glycero-beta-D-manno-heptose 7-phosphate + ATP = D-glycero-beta-D-manno-heptose 1,7-bisphosphate + ADP + H(+) [RHEA:27473]
Member: lipid IVA 3-deoxy-D-manno-octulosonic acid transferase (EC 2.4.99.12). Genes: waaA (VSU01S_04070, A0A511QNQ9)
  lipid IVA (E. coli) + CMP-3-deoxy-beta-D-manno-octulosonate = alpha-Kdo-(2->6)-lipid IVA (E. coli) + CMP + H(+) [RHEA:28066]
Member: 3-deoxy-D-manno-octulosonic acid kinase (EC 2.7.1.166). Genes: wavC (VSU01S_04060, A0A511QLL4)
  an alpha-Kdo-(2->6)-lipid IVA + ATP = a 4-O-phospho-alpha-Kdo-(2->6)-lipid IVA + ADP + H(+) [RHEA:74271]
